One subsystem of EMBL GEMs Kordiimonas lipolytica M41, a genome-scale metabolic model of Kordiimonas lipolytica M41: 6 reactions and 4 genes.
The model file names no subsystems; reactions are grouped by the subsystem or pathway that their identifiers have in BiGG, VMH, KEGG or MetaCyc, so a group may be only a fragment of its pathway.

reaction | equation | compartment | EC | gene rule | PMID
4 Hydroxyphenylpyruvateoxygen oxidoreductase | 3-(4-Hydroxyphenyl)pyruvate + O2 -> CO2 + Homogentisate | cytosol | 1.13.11.27 | WP_068145469.1 | -
Homogentisateoxygen 1 2 oxidoreductase  decyclizing | O2 + Homogentisate -> H+ + 4 Maleylacetoacetate | cytosol | 1.13.11.5 | - | -
Maleylacetoacetate isomerase | 4 Maleylacetoacetate -> 4 Fumarylacetoacetate | cytosol | 5.2.1.2 | WP_068145479.1 | -
Fumarylacetoacetase | H2O + 4 Fumarylacetoacetate -> Acetoacetate + Fumarate + H+ | cytosol | 3.7.1.2 | - | -
5 carboxymethyl 2 hydroxymuconate delta isomerase | 5-Carboxymethyl-2-hydroxymuconate -> 5-Carboxy-2-oxohept-3-enedioate | cytosol | 5.3.3.10 | - | -
2-hydroxyhepta-2,4-diene-1,7-dioate isomerase | 2-Hydroxyhepta-2-4-dienedioate <-> 2-Oxohept-3-ene-1,7-dioate | cytosol | - | WP_068143913.1 or WP_068149569.1 | -

Subsystem: Tyrosine metabolism